Organism: Neotoma lepida. Proteins placed by automatic annotation (unreviewed entries).

Member: 2-(3-amino-3-carboxypropyl)histidine synthase (EC 2.5.1.108). Genes: A6R68_22407 (A0A1A6HZE4)
  L-histidyl-[translation elongation factor 2] + S-adenosyl-L-methionine = 2-[(3S)-amino-3-carboxypropyl]-L-histidyl-[translation elongation factor 2] + S-methyl-5'-thioadenosine + H(+) [RHEA:36783]
Other members. Genes: A6R68_00611 (A0A1A6GY28)

Pathway: peptidyl-diphthamide biosynthesis (protein modification) in Neotoma lepida.
